Carbohydrate-active enzymes of one genome, by CAZy family (locus or protein name [GenBank protein]).
Glycoside Hydrolases (GH) in 23 proteins; GlycosylTransferases (GT) in 37 proteins; Polysaccharide Lyases (PL) in 1 proteins; Carbohydrate Esterases (CE) in 5 proteins; Carbohydrate-Binding Modules (CBM) in 4 proteins

GH1
  KUL25_03085 [QXL88526.1]
GH3
  KUL25_01175 [QXL88164.1]
GH13
  KUL25_09050 [QXL89628.1]
  KUL25_03110 [QXL88531.1]
GH23
  KUL25_12150 [QXL86230.1]
  KUL25_15305 [QXL86805.1]
  KUL25_02790 [QXL88469.1]
  KUL25_19985 [QXL87655.1]
  KUL25_20060 [QXL87670.1]
GH36
  KUL25_13050 [QXL86394.1]
GH38
  KUL25_03970 [QXL88686.1]
GH42
  KUL25_13025 [QXL86389.1]
GH63
  KUL25_20470 [QXL87746.1]
GH102
  KUL25_16010 [QXL86935.1]
GH103
  KUL25_16790 [QXL90095.1]
  KUL25_08060 [QXL89985.1]
  KUL25_16865 [QXL87088.1]
GH108
  KUL25_05455 [QXL88962.1]
GHnc
  KUL25_01660 [QXL88255.1]
  KUL25_18090 [QXL87314.1]
  KUL25_17205 [QXL87150.1]
GT2
  KUL25_11835 [QXL86178.1]
  KUL25_16145 [QXL86961.1]
  KUL25_09470 (MdoH) [QXL89709.1]
  KUL25_01065 [QXL88143.1]
  KUL25_21105 [QXL87864.1]
  KUL25_21590 [QXL90177.1]
  KUL25_21615 [QXL90172.1]
  KUL25_21625 [QXL90182.1]
GT2+GTnc
  KUL25_13090 [QXL86402.1]
GT4
  KUL25_15515 [QXL86847.1]
  KUL25_13145 [QXL90054.1]
  KUL25_16155 [QXL86963.1]
  KUL25_13130 [QXL86410.1]
  KUL25_11500 [QXL86117.1]
  KUL25_16920 [QXL87096.1]
  KUL25_16530 [QXL87030.1]
GT5
  KUL25_09065 (GlgA) [QXL89630.1]
GT14
  KUL25_01820 [QXL88285.1]
  KUL25_16165 [QXL86965.1]
GT19
  KUL25_05925 (LpxB) [QXL89050.1]
GT20
  KUL25_16565 (GgpS) [QXL87035.1]
GT25
  KUL25_13135 [QXL86411.1]
  KUL25_13125 [QXL86409.1]
GT28
  KUL25_07515 (MurG) [QXL89346.1]
GT30
  KUL25_17025 [QXL87115.1]
GT32
  KUL25_09850 [QXL89776.1]
GT35
  KUL25_09080 [QXL89633.1]
GT51
  KUL25_06455 [QXL89149.1]
  KUL25_14535 [QXL86661.1]
  KUL25_16300 (PbpC) [QXL86990.1]
  KUL25_16365 (MtgA) [QXL90086.1]
GT107+GT107
  KUL25_10595 [QXL89906.1]
GTnc
  KUL25_11780 (PseF) [QXL86167.1]
  KUL25_04770 [QXL88834.1]
  KUL25_09870 [QXL89780.1]
  KUL25_09825 [QXL90002.1]
PL15
  KUL25_12895 [QXL86367.1]
CE4
  KUL25_06265 [QXL89111.1]
  KUL25_00430 [QXL88026.1]
  KUL25_07780 (PuuE) [QXL89396.1]
CE9
  KUL25_00535 (NagA) [QXL88045.1]
CE11
  KUL25_07460 (LpxC) [QXL89336.1]
CBM48+GH13
  KUL25_09055 (GlgB) [QXL89994.1]
  KUL25_09070 (GlgX) [QXL89631.1]
CBM50
  KUL25_20315 [QXL87716.1]
  KUL25_04825 [QXL88845.1]

Together, these records describe Gymnodinialimonas phycosphaerae N5(2021).